Dafachronic acid biosynthesis in Nothoprocta pentlandii

Class: Steroid hormone biosynthesis. Proteins placed by automatic annotation (unreviewed entries).

Member: cholesterol 7-desaturase (EC 1.14.19.21). Genes: Daf36 (NOTPEN_R02257, A0A7K6ZWY5)
  cholesterol + NADH + O2 + H(+) = 7-dehydrocholesterol + NAD(+) + 2 H2O [RHEA:51644]
  cholesterol + NADPH + O2 + H(+) = 7-dehydrocholesterol + NADP(+) + 2 H2O [RHEA:45024]
